Organism: Mesorhizobium hungaricum. Proteins placed by automatic annotation (unreviewed entries).

Sub-pathway: dTMP from thymine
Step 1 of 2: thymidine phosphorylase (EC 2.4.2.4); pyrimidine-nucleoside phosphorylase (EC 2.4.2.2). Genes: deoA (QV13_06380, A0A1C2E5A3)
  thymidine + phosphate = 2-deoxy-alpha-D-ribose 1-phosphate + thymine [RHEA:16037]

Pathway: dTMP biosynthesis via salvage pathway (pyrimidine metabolism) in Mesorhizobium hungaricum.
